Respiration in Hafnia alvei BIDMC 31
Subsystem of AGORA2 Hafnia alvei BIDMC 31, a genome-scale metabolic model of Hafnia alvei BIDMC 31, version 2.01. It holds 26 reactions and 15 genes.
Reactions are grouped by the subsystem they have in other AGORA2 strains.

reaction | equation | compartment | EC | gene rule | PMID
ATP synthase (four protons for one ATP), periplasmatic | ADP [cytoplasm] + 4 H+ [periplasm] + phosphate [cytoplasm] → ATP [cytoplasm] + H2O [cytoplasm] + 3 H+ [cytoplasm] | several | - | - | -
cytochrome oxidase bd (ubiquinol-8: 2 protons), periplasmatic | 2 H+ [cytoplasm] + 0.5 O2 [cytoplasm] + Ubiquinol-8 [cytoplasm] → H2O [cytoplasm] + 2 H+ [periplasm] + Ubiquinone-8 [cytoplasm] | several | - | - | -
formate dehydrogenase (quinone-8: 2 protons), periplasmatic | Formate [cytoplasm] + 3 H+ [cytoplasm] + Ubiquinone-8 [cytoplasm] → CO2 [cytoplasm] + 2 H+ [periplasm] + Ubiquinol-8 [cytoplasm] | several | - | - | -
FMNH2-dependent monooxygenase | Reduced FMN + Isethionic acid + O2 → FMN + glycolaldehyde + H2O + H+ + Sulfite | cytoplasm | 1.14.14.5 | g.209992.CDS.2463 or g.209992.CDS.3204 or g.209992.CDS.1949 | -
FMNH2-dependent monooxygenase (methanesulfonate) | Reduced FMN + methanesulfonate + O2 → formaldehyde + FMN + H2O + H+ + Sulfite | cytoplasm | 1.14.14.34, 1.14.14.5, 1.14.14. | g.209992.CDS.1949 or g.209992.CDS.3204 or g.209992.CDS.2463 | -
FMNH2-dependent monooxygenase (ethanesulfonate) | ethanesulfonate + Reduced FMN + O2 → Acetaldehyde + FMN + H2O + H+ + Sulfite | cytoplasm | - | g.209992.CDS.2463 or g.209992.CDS.1949 or g.209992.CDS.3204 | -
FMNH2-dependent monooxygenase (butanesulfonate) | butanesulfonate + Reduced FMN + O2 → Butanal + FMN + H2O + H+ + Sulfite | cytoplasm | 1.14.14.5 | g.209992.CDS.2463 or g.209992.CDS.1949 or g.209992.CDS.3204 | -
FMN-dependent monooxygenase (hexanesulfonate) | Reduced FMN + hexanesulfonate + O2 → FMN + H2O + H+ + hexanal + Sulfite | cytoplasm | - | g.209992.CDS.1949 or g.209992.CDS.3204 or g.209992.CDS.2463 | -
FMNH2-dependent monooxygenase (sulfoacetate) | Reduced FMN + O2 + sulfoacetate → FMN + glyoxylate + H2O + H+ + Sulfite | cytoplasm | - | g.209992.CDS.2463 or g.209992.CDS.1949 or g.209992.CDS.3204 | -
Fe2 NAD oxidoreductase | 2 Fe2+ + H+ + NAD+ ⇌ 2 Fe3+ + NADH | cytoplasm | - | g.209992.CDS.999 | -
flavin reductase (NAD) | H+ + NADH + Riboflavin → NAD+ + Reduced riboflavin | cytoplasm | 1.5.1.36, 1.5.1.41 | g.209992.CDS.613 | -
frdo | Reduced ferredoxin + NADP+ → Oxidized ferredoxin + H+ + NADPH | cytoplasm | 1.18.1.2 | g.209992.CDS.4793 | -
hydrogenase (ubiquinone-8: 2 protons), periplasmatic | Hydrogen [cytoplasm] + 2 H+ [cytoplasm] + Ubiquinone-8 [cytoplasm] → 2 H+ [periplasm] + Ubiquinol-8 [cytoplasm] | several | - | - | -
NADH dehydrogenase (ubiquinone-8 ) | H+ + NADH + Ubiquinone-8 → NAD+ + Ubiquinol-8 | cytoplasm | 1.6.5.3 | g.209992.CDS.1555 | -
NADH dehydrogenase (ubiquinone-8 & 3.5 protons), periplasmatic | 4.5 H+ [cytoplasm] + NADH [cytoplasm] + Ubiquinone-8 [cytoplasm] → 3.5 H+ [periplasm] + NAD+ [cytoplasm] + Ubiquinol-8 [cytoplasm] | several | - | - | -
Nitrate reductase (Ubiquinol-8), periplasmatic | 2 H+ [cytoplasm] + Nitrate [cytoplasm] + Ubiquinol-8 [cytoplasm] → H2O [cytoplasm] + 2 H+ [periplasm] + Nitrite [cytoplasm] + Ubiquinone-8 [cytoplasm] | several | - | - | -
nitrite Reductase (NADH) | 5 H+ + 3 NADH + Nitrite → 2 H2O + 3 NAD+ + Ammonium | cytoplasm | 1.7.1.15 | g.209992.CDS.2236 and (g.209992.CDS.2127 or g.209992.CDS.3840) and g.209992.CDS.3717 | -
Nitrite reductase (NADP) | 5 H+ + 3 NADPH + Nitrite → 2 H2O + 3 NADP+ + Ammonium | cytoplasm | 1.7.1.4 | g.209992.CDS.2127 or g.209992.CDS.3840 or g.209992.CDS.3717 | -
cytochrome oxidase bd (menaquinol-8: 2 protons), periplasmatic | 2 H+ [cytoplasm] + Menaquinol 8 [cytoplasm] + 0.5 O2 [cytoplasm] → H2O [cytoplasm] + 2 H+ [periplasm] + Menaquinone 8 [cytoplasm] | several | - | - | -
NADH dehydrogenase (menaquinone-8 & 0 protons) | H+ + Menaquinone 8 + NADH → Menaquinol 8 + NAD+ | cytoplasm | 1.6.5.3 | g.209992.CDS.1555 | -
Dimethyl sulfoxide reductase (Menaquinol 8) | Dimethyl sulfoxide + Menaquinol 8 → Dimethyl sulfide + H2O + Menaquinone 8 | cytoplasm | 1.8.5.3 | g.209992.CDS.1986 and (g.209992.CDS.1470 or g.209992.CDS.1570) and g.209992.CDS.1299 | -
Nitrate reductase (Menaquinol-8), periplasmatic | 2 H+ [cytoplasm] + Menaquinol 8 [cytoplasm] + Nitrate [cytoplasm] → H2O [cytoplasm] + 2 H+ [periplasm] + Menaquinone 8 [cytoplasm] + Nitrite [cytoplasm] | several | - | - | -
Trimethylamine N-oxide reductase (menaquinol 8) | H+ + Menaquinol 8 + Trimethylamine N-oxide → H2O + Menaquinone 8 + trimethylamine | cytoplasm | 1.6.6.9 | g.209992.CDS.1986 and (g.209992.CDS.1570 or g.209992.CDS.1470) and g.209992.CDS.1299 | -
Dimethyl sulfoxide reductase (Demethylmenaquinol 8) | 2-Demethylmenaquinol 8 + Dimethyl sulfoxide → 2-Demethylmenaquinone 8 + Dimethyl sulfide + H2O | cytoplasm | 1.8.5.3 | g.209992.CDS.1299 and (g.209992.CDS.1470 or g.209992.CDS.1570) and g.209992.CDS.1986 | -
NADH dehydrogenase (demethylmenaquinone-8 & 0 protons) | 2-Demethylmenaquinone 8 + H+ + NADH → 2-Demethylmenaquinol 8 + NAD+ | cytoplasm | 1.6.5.3 | g.209992.CDS.1555 | -
Trimethylamine N-oxide reductase (demethylmenaquinol 8) | 2-Demethylmenaquinol 8 + H+ + Trimethylamine N-oxide → 2-Demethylmenaquinone 8 + H2O + trimethylamine | cytoplasm | 1.6.6.9 | g.209992.CDS.1299 and (g.209992.CDS.1470 or g.209992.CDS.1570) and g.209992.CDS.1986 | -

Genes: g.209992.CDS.1986, g.209992.CDS.1470, g.209992.CDS.1570, g.209992.CDS.1299, g.209992.CDS.2463, g.209992.CDS.3204, g.209992.CDS.1949, g.209992.CDS.999, g.209992.CDS.613, g.209992.CDS.4793, g.209992.CDS.1555, g.209992.CDS.2236, g.209992.CDS.2127, g.209992.CDS.3840, g.209992.CDS.3717